Chloroalkane and chloroalkene degradation - Breznakiella homolactica
KEGG pathway bhc00625
Organism: Breznakiella homolactica (Prokaryotes > Bacteria > Spirochaetota > Breznakiella)
Genes are placed on KEGG's reference pathway by orthology. The organism may not use every step.
Class: Metabolism > Xenobiotics biodegradation and metabolism

Reactions
Chloroacetic acid => Glycolate. Chloroacetic acid + H2O <=> Glycolate + Hydrochloric acid (R05287, EC 3.8.1.2). Catalysed by 2-haloacid dehalogenase: JFL75_04795.
trans-3-Chloro-2-propene-1-ol => trans-3-Chloroallyl aldehyde. trans-3-Chloro-2-propene-1-ol + NAD+ <=> trans-3-Chloroallyl aldehyde + NADH + H+ (R05233, EC 1.1.1.1). Catalysed by alcohol dehydrogenase: JFL75_12690.
cis-3-Chloro-2-propene-1-ol => cis-3-Chloroallyl aldehyde. cis-3-Chloro-2-propene-1-ol + NAD+ <=> cis-3-Chloroallyl aldehyde + NADH + H+ (R05234, EC 1.1.1.1). Catalysed by alcohol dehydrogenase: JFL75_12690.
Acetylene => Ethylene. Acetylene + Reduced ferredoxin + 2 H+ + ATP + H2O <=> Ethylene + Oxidized ferredoxin + ADP + Orthophosphate (R05496, EC 1.18.6.1). Catalysed by nitrogenase iron protein NifH: JFL75_12520.
